Hexose metabolism in Blautia obeum A2-162

Class: Carbohydrate metabolism. Proteins placed by automatic annotation (unreviewed entries).

Member: aldose 1-epimerase (EC 5.1.3.3). Genes: CK5_28940 (D4LTP1)
  alpha-D-glucose = beta-D-glucose [RHEA:10264]
